RNA processing > RNA surveillance > exosome complex > EXO9 core complex > component RRP45
Sequoiadendron giganteum, MapMan bin assignment (PLAZA 5.0)

Identifier: 16.4.1.1.5
Parent bin: RNA processing > RNA surveillance > exosome complex > EXO9 core complex

Genes assigned to this bin (1):
- SEGI_37460
